MapMan bin: Cytoskeleton organisation > microfilament network > actin polymerisation > actin capping protein heterodimer
Species: Trifolium pratense
Database: MapMan bin assignment (PLAZA 5.0)
Identifier: 20.2.2.7
Parent bin: Cytoskeleton organisation > microfilament network > actin polymerisation
Child terms with annotated genes: Cytoskeleton organisation > microfilament network > actin polymerisation > actin capping protein heterodimer > component alpha (1); Cytoskeleton organisation > microfilament network > actin polymerisation > actin capping protein heterodimer > component beta (1)

Cytoskeleton organisation > microfilament network > actin polymerisation > actin capping protein heterodimer > component alpha (1):
TPR.G33191

Cytoskeleton organisation > microfilament network > actin polymerisation > actin capping protein heterodimer > component beta (1):
TPR.G23153
